Organism: Arabidopsis thaliana
Source: MapMan bin assignment (Mercator4 X4, Ensembl Plants 39)

Genes assigned to this bin (7):
AT5G50780, AT4G24970, AT5G13130, DMS11, CRT1, CRH1, AT4G36270

MapMan bin: Chromatin organisation > DNA methylation > canonical RNA-directed DNA methylation pathway > MORC-type auxilary factor
Identifier: 12.5.1.6
Parent bin: Chromatin organisation > DNA methylation > canonical RNA-directed DNA methylation pathway
